One subsystem of ecHepG2_batch (ecModels, ecHepG2), a genome-scale metabolic model of Homo sapiens: 175 reactions and 40 genes.

1. (arm)
   NADP+ + retinol → pmet_HMR_6632  (endoplasmic reticulum)
   Genes: RDH11 or RDH10 or DHRS3

2. (No1)
   0.15432 prot_Q8TC12 [extracellular] + pmet_HMR_6632 [endoplasmic reticulum] → H+ [endoplasmic reticulum] + NADPH [endoplasmic reticulum] + retinal [endoplasmic reticulum]
   Genes: RDH11

3. HMR_6650
   retinal → 9-cis-retinal  (endoplasmic reticulum)
   Genes: RBP1

4. (arm)
   9-cis-retinal + H2O + NAD+ → pmet_HMR_6652  (endoplasmic reticulum)
   Genes: ALDH1A2 or ALDH1A1

5. (No1)
   8.4175e-05 prot_O94788 [extracellular] + pmet_HMR_6652 [endoplasmic reticulum] → 9-cis-retinoate [endoplasmic reticulum] + H+ [endoplasmic reticulum] + NADH [endoplasmic reticulum]
   Genes: ALDH1A2

6. (No1)
   9-cis-retinoate [endoplasmic reticulum] + NADPH [endoplasmic reticulum] + O2 [endoplasmic reticulum] + 1.177e-05 prot_Q9NR63 [extracellular] → 4-oxo-9-cis-retinoate [endoplasmic reticulum] + H+ [endoplasmic reticulum] + H2O [endoplasmic reticulum] + NADP+ [endoplasmic reticulum]
   Genes: CYP26B1

7. (arm)
   4-oxo-9-cis-retinoate + UDP-glucuronate → pmet_HMR_6669  (endoplasmic reticulum)
   Genes: UGT2B10 or UGT2A3 or UGT2B7 or UGT1A1

8. (No1)
   1.9399e-07 prot_P36537 [extracellular] + pmet_HMR_6669 [endoplasmic reticulum] → 4-oxo-9-cis-retinoyl-beta-glucuronide [endoplasmic reticulum] + UDP [endoplasmic reticulum]
   Genes: UGT2B10

9. (No2)
   1.9399e-07 prot_Q6UWM9 [extracellular] + pmet_HMR_6669 [endoplasmic reticulum] → 4-oxo-9-cis-retinoyl-beta-glucuronide [endoplasmic reticulum] + UDP [endoplasmic reticulum]
   Genes: UGT2A3

10. (No3)
   1.9399e-07 prot_P16662 [extracellular] + pmet_HMR_6669 [endoplasmic reticulum] → 4-oxo-9-cis-retinoyl-beta-glucuronide [endoplasmic reticulum] + UDP [endoplasmic reticulum]
   Genes: UGT2B7

11. (No4)
   1.9399e-07 prot_P22309 [extracellular] + pmet_HMR_6669 [endoplasmic reticulum] → 4-oxo-9-cis-retinoyl-beta-glucuronide [endoplasmic reticulum] + UDP [endoplasmic reticulum]
   Genes: UGT1A1

12. (reversible) (arm)
   9-cis-retinoate + H+ + NADH → pmet_HMR_6652_REV  (endoplasmic reticulum)
   Genes: ALDH1A2 or ALDH1A1

13. (reversible) (No1)
   0.0039683 prot_O94788 [extracellular] + pmet_HMR_6652_REV [endoplasmic reticulum] → 9-cis-retinal [endoplasmic reticulum] + H2O [endoplasmic reticulum] + NAD+ [endoplasmic reticulum]
   Genes: ALDH1A2

14. (No1)
   9-cis-retinal [endoplasmic reticulum] + H+ [endoplasmic reticulum] + NADPH [endoplasmic reticulum] + O2 [endoplasmic reticulum] + 2.1786e-05 prot_P05177 [extracellular] → 4-OH-9-cis-retinal [endoplasmic reticulum] + H2O [endoplasmic reticulum] + NADP+ [endoplasmic reticulum]
   Genes: CYP1A2

15. (No1)
   4-OH-9-cis-retinal [endoplasmic reticulum] + NADPH [endoplasmic reticulum] + O2 [endoplasmic reticulum] + 2.1786e-05 prot_P05177 [extracellular] → 4-oxo-9-cis-retinal [endoplasmic reticulum] + H+ [endoplasmic reticulum] + H2O [endoplasmic reticulum] + NADP+ [endoplasmic reticulum]
   Genes: CYP1A2

16. (reversible) (No2)
   0.0039683 prot_P00352 [extracellular] + pmet_HMR_6652_REV [endoplasmic reticulum] → 9-cis-retinal [endoplasmic reticulum] + H2O [endoplasmic reticulum] + NAD+ [endoplasmic reticulum]
   Genes: ALDH1A1

17. (No2)
   8.4175e-05 prot_P00352 [extracellular] + pmet_HMR_6652 [endoplasmic reticulum] → 9-cis-retinoate [endoplasmic reticulum] + H+ [endoplasmic reticulum] + NADH [endoplasmic reticulum]
   Genes: ALDH1A1

18. (arm)
   H2O + NAD+ + retinal → pmet_HMR_6647  (endoplasmic reticulum)
   Genes: ALDH1A2 or ALDH1A1

19. (No1)
   0.0039683 prot_O94788 [extracellular] + pmet_HMR_6647 [endoplasmic reticulum] → H+ [endoplasmic reticulum] + NADH [endoplasmic reticulum] + retinoate [endoplasmic reticulum]
   Genes: ALDH1A2

20. (arm)
   H+ + NADPH + O2 + retinoate → pmet_HMR_6658  (endoplasmic reticulum)
   Genes: CYP2D6 or CYP3A5 or CYP19A1 or CYP1A1 or CYP3A7 or CYP2S1 or CYP4F11 or CYP4F12

21. (No1)
   2.1786e-05 prot_P10635 [extracellular] + pmet_HMR_6658 [endoplasmic reticulum] → 18-hydroxy-all-trans-retinoate [endoplasmic reticulum] + H2O [endoplasmic reticulum] + NADP+ [endoplasmic reticulum]
   Genes: CYP2D6

22. (No2)
   2.1786e-05 prot_P20815 [extracellular] + pmet_HMR_6658 [endoplasmic reticulum] → 18-hydroxy-all-trans-retinoate [endoplasmic reticulum] + H2O [endoplasmic reticulum] + NADP+ [endoplasmic reticulum]
   Genes: CYP3A5

23. (No3)
   5.3163e-06 prot_P11511 [extracellular] + pmet_HMR_6658 [endoplasmic reticulum] → 18-hydroxy-all-trans-retinoate [endoplasmic reticulum] + H2O [endoplasmic reticulum] + NADP+ [endoplasmic reticulum]
   Genes: CYP19A1

24. (No4)
   2.1786e-05 prot_P04798 [extracellular] + pmet_HMR_6658 [endoplasmic reticulum] → 18-hydroxy-all-trans-retinoate [endoplasmic reticulum] + H2O [endoplasmic reticulum] + NADP+ [endoplasmic reticulum]
   Genes: CYP1A1

25. (No5)
   2.1786e-05 prot_P24462 [extracellular] + pmet_HMR_6658 [endoplasmic reticulum] → 18-hydroxy-all-trans-retinoate [endoplasmic reticulum] + H2O [endoplasmic reticulum] + NADP+ [endoplasmic reticulum]
   Genes: CYP3A7

26. (No6)
   2.1786e-05 prot_Q96SQ9 [extracellular] + pmet_HMR_6658 [endoplasmic reticulum] → 18-hydroxy-all-trans-retinoate [endoplasmic reticulum] + H2O [endoplasmic reticulum] + NADP+ [endoplasmic reticulum]
   Genes: CYP2S1

27. (No7)
   0.0006065 prot_Q9HBI6 [extracellular] + pmet_HMR_6658 [endoplasmic reticulum] → 18-hydroxy-all-trans-retinoate [endoplasmic reticulum] + H2O [endoplasmic reticulum] + NADP+ [endoplasmic reticulum]
   Genes: CYP4F11

28. (No8)
   2.1786e-05 prot_Q9HCS2 [extracellular] + pmet_HMR_6658 [endoplasmic reticulum] → 18-hydroxy-all-trans-retinoate [endoplasmic reticulum] + H2O [endoplasmic reticulum] + NADP+ [endoplasmic reticulum]
   Genes: CYP4F12

29. (No1)
   H+ [endoplasmic reticulum] + NADPH [endoplasmic reticulum] + O2 [endoplasmic reticulum] + retinoate [endoplasmic reticulum] + 1.177e-05 prot_O43174 [extracellular] → 4-hydroxy-all-trans-retinoate [endoplasmic reticulum] + H2O [endoplasmic reticulum] + NADP+ [endoplasmic reticulum]
   Genes: CYP26A1

30. (No1)
   4-hydroxy-all-trans-retinoate [endoplasmic reticulum] + NADPH [endoplasmic reticulum] + O2 [endoplasmic reticulum] + 1.177e-05 prot_Q9NR63 [extracellular] → 4-oxo-all-trans-retinoate [endoplasmic reticulum] + H+ [endoplasmic reticulum] + H2O [endoplasmic reticulum] + NADP+ [endoplasmic reticulum]
   Genes: CYP26B1

31. (reversible) (arm)
   H+ + NADH + retinoate → pmet_HMR_6674_REV  (endoplasmic reticulum)
   Genes: ALDH1A2 or ALDH1A1

32. (reversible) (No1)
   0.0039683 prot_O94788 [extracellular] + pmet_HMR_6674_REV [endoplasmic reticulum] → 13-cis-retinal [endoplasmic reticulum] + H2O [endoplasmic reticulum] + NAD+ [endoplasmic reticulum]
   Genes: ALDH1A2

33. (arm)
   13-cis-retinal + H2O + NAD+ → pmet_HMR_6674  (endoplasmic reticulum)
   Genes: ALDH1A2 or ALDH1A1

34. (No1)
   8.4175e-05 prot_O94788 [extracellular] + pmet_HMR_6674 [endoplasmic reticulum] → H+ [endoplasmic reticulum] + NADH [endoplasmic reticulum] + retinoate [endoplasmic reticulum]
   Genes: ALDH1A2

35. (No2)
   8.4175e-05 prot_P00352 [extracellular] + pmet_HMR_6674 [endoplasmic reticulum] → H+ [endoplasmic reticulum] + NADH [endoplasmic reticulum] + retinoate [endoplasmic reticulum]
   Genes: ALDH1A1

36. (arm)
   13-cis-retinal + H2O + NAD+ → pmet_HMR_6676  (endoplasmic reticulum)
   Genes: ALDH1A2 or ALDH1A1

37. (No1)
   8.4175e-05 prot_O94788 [extracellular] + pmet_HMR_6676 [endoplasmic reticulum] → 13-cis-retinoate [endoplasmic reticulum] + H+ [endoplasmic reticulum] + NADH [endoplasmic reticulum]
   Genes: ALDH1A2

38. (arm)
   13-cis-retinoate + UDP-glucuronate → pmet_HMR_6680  (endoplasmic reticulum)
   Genes: UGT2B10 or UGT2A3 or UGT2B7 or UGT1A1

39. (No1)
   1.9399e-07 prot_P36537 [extracellular] + pmet_HMR_6680 [endoplasmic reticulum] → 13-cis-retinoyl-beta-D-glucuronide [endoplasmic reticulum] + UDP [endoplasmic reticulum]
   Genes: UGT2B10

40. (No2)
   1.9399e-07 prot_Q6UWM9 [extracellular] + pmet_HMR_6680 [endoplasmic reticulum] → 13-cis-retinoyl-beta-D-glucuronide [endoplasmic reticulum] + UDP [endoplasmic reticulum]
   Genes: UGT2A3

41. (No3)
   1.9399e-07 prot_P16662 [extracellular] + pmet_HMR_6680 [endoplasmic reticulum] → 13-cis-retinoyl-beta-D-glucuronide [endoplasmic reticulum] + UDP [endoplasmic reticulum]
   Genes: UGT2B7

42. (No4)
   1.9399e-07 prot_P22309 [extracellular] + pmet_HMR_6680 [endoplasmic reticulum] → 13-cis-retinoyl-beta-D-glucuronide [endoplasmic reticulum] + UDP [endoplasmic reticulum]
   Genes: UGT1A1

43. (No1)
   13-cis-retinoate [endoplasmic reticulum] + NADPH [endoplasmic reticulum] + O2 [endoplasmic reticulum] + 1.177e-05 prot_Q9NR63 [extracellular] → 4-oxo-13-cis-retinoate [endoplasmic reticulum] + H+ [endoplasmic reticulum] + H2O [endoplasmic reticulum] + NADP+ [endoplasmic reticulum]
   Genes: CYP26B1

44. (reversible) (arm)
   13-cis-retinoate + H+ + NADH → pmet_HMR_6676_REV  (endoplasmic reticulum)
   Genes: ALDH1A2 or ALDH1A1

45. (reversible) (No1)
   0.0039683 prot_O94788 [extracellular] + pmet_HMR_6676_REV [endoplasmic reticulum] → 13-cis-retinal [endoplasmic reticulum] + H2O [endoplasmic reticulum] + NAD+ [endoplasmic reticulum]
   Genes: ALDH1A2

46. (No1)
   13-cis-retinal [endoplasmic reticulum] + H+ [endoplasmic reticulum] + NADPH [endoplasmic reticulum] + O2 [endoplasmic reticulum] + 1.177e-05 prot_O43174 [extracellular] → 4-OH-13-cis-retinal [endoplasmic reticulum] + H2O [endoplasmic reticulum] + NADP+ [endoplasmic reticulum]
   Genes: CYP26A1

47. (reversible) (No2)
   0.0039683 prot_P00352 [extracellular] + pmet_HMR_6676_REV [endoplasmic reticulum] → 13-cis-retinal [endoplasmic reticulum] + H2O [endoplasmic reticulum] + NAD+ [endoplasmic reticulum]
   Genes: ALDH1A1

48. (No2)
   8.4175e-05 prot_P00352 [extracellular] + pmet_HMR_6676 [endoplasmic reticulum] → 13-cis-retinoate [endoplasmic reticulum] + H+ [endoplasmic reticulum] + NADH [endoplasmic reticulum]
   Genes: ALDH1A1

49. (reversible) (No2)
   0.0039683 prot_P00352 [extracellular] + pmet_HMR_6674_REV [endoplasmic reticulum] → 13-cis-retinal [endoplasmic reticulum] + H2O [endoplasmic reticulum] + NAD+ [endoplasmic reticulum]
   Genes: ALDH1A1

50. (No2)
   1.3959e-06 prot_P00352 [extracellular] + pmet_HMR_6647 [endoplasmic reticulum] → H+ [endoplasmic reticulum] + NADH [endoplasmic reticulum] + retinoate [endoplasmic reticulum]
   Genes: ALDH1A1

51. (No1)
   H+ [endoplasmic reticulum] + NADPH [endoplasmic reticulum] + O2 [endoplasmic reticulum] + retinal [endoplasmic reticulum] + 2.1786e-05 prot_P05177 [extracellular] → 4-OH-retinal [endoplasmic reticulum] + H2O [endoplasmic reticulum] + NADP+ [endoplasmic reticulum]
   Genes: CYP1A2

52. (No2)
   0.15432 prot_Q8IZV5 [extracellular] + pmet_HMR_6632 [endoplasmic reticulum] → H+ [endoplasmic reticulum] + NADPH [endoplasmic reticulum] + retinal [endoplasmic reticulum]
   Genes: RDH10

53. (No3)
   0.15432 prot_O75911 [extracellular] + pmet_HMR_6632 [endoplasmic reticulum] → H+ [endoplasmic reticulum] + NADPH [endoplasmic reticulum] + retinal [endoplasmic reticulum]
   Genes: DHRS3

54. (arm)
   NAD+ + retinol → pmet_HMR_6633  (endoplasmic reticulum)
   Genes: RDH5 or ADHFE1 or ADH6 or ADH5 or ADH4

55. (No1)
   2.2401e-09 prot_Q92781 [extracellular] + pmet_HMR_6633 [endoplasmic reticulum] → H+ [endoplasmic reticulum] + NADH [endoplasmic reticulum] + retinal [endoplasmic reticulum]
   Genes: RDH5

56. (No2)
   0.0064977 prot_Q8IWW8 [extracellular] + pmet_HMR_6633 [endoplasmic reticulum] → H+ [endoplasmic reticulum] + NADH [endoplasmic reticulum] + retinal [endoplasmic reticulum]
   Genes: ADHFE1

57. (No3)
   0.00038742 prot_P28332 [extracellular] + pmet_HMR_6633 [endoplasmic reticulum] → H+ [endoplasmic reticulum] + NADH [endoplasmic reticulum] + retinal [endoplasmic reticulum]
   Genes: ADH6

58. (No4)
   1.5288e-07 prot_P11766 [extracellular] + pmet_HMR_6633 [endoplasmic reticulum] → H+ [endoplasmic reticulum] + NADH [endoplasmic reticulum] + retinal [endoplasmic reticulum]
   Genes: ADH5

59. (No5)
   0.00038742 prot_P08319 [extracellular] + pmet_HMR_6633 [endoplasmic reticulum] → H+ [endoplasmic reticulum] + NADH [endoplasmic reticulum] + retinal [endoplasmic reticulum]
   Genes: ADH4

60. (No1)
   H+ [endoplasmic reticulum] + NADPH [endoplasmic reticulum] + O2 [endoplasmic reticulum] + retinol [endoplasmic reticulum] + 1.177e-05 prot_Q9NR63 [extracellular] → 4-hydroxyvitamin A1 [endoplasmic reticulum] + H2O [endoplasmic reticulum] + NADP+ [endoplasmic reticulum]
   Genes: CYP26B1

61. HMR_6643
   retinol → 9-cis-retinol  (cytosol)
   Genes: RBP1

62. (reversible) (arm)
   9-cis-retinol + NAD+ → pmet_HMR_6644_REV  (cytosol)
   Genes: RDH5 or DHRS4L2

63. (reversible) (No1)
   2.2401e-09 prot_Q92781 [extracellular] + pmet_HMR_6644_REV [cytosol] → 9-cis-retinal [cytosol] + H+ [cytosol] + NADH [cytosol]
   Genes: RDH5

64. (arm)
   9-cis-retinal + H+ + NADH → pmet_HMR_6644  (cytosol)
   Genes: RDH5 or DHRS4L2

65. (No1)
   2.2401e-09 prot_Q92781 [extracellular] + pmet_HMR_6644 [cytosol] → 9-cis-retinol [cytosol] + NAD+ [cytosol]
   Genes: RDH5

66. (No2)
   5.4466e-07 prot_Q6PKH6 [extracellular] + pmet_HMR_6644 [cytosol] → 9-cis-retinol [cytosol] + NAD+ [cytosol]
   Genes: DHRS4L2

67. (No1)
   9-cis-retinal [cytosol] + H+ [cytosol] + NADPH [cytosol] + O2 [cytosol] + 2.1786e-05 prot_P05177 [extracellular] → 4-OH-9-cis-retinal [cytosol] + H2O [cytosol] + NADP+ [cytosol]
   Genes: CYP1A2

68. (No1)
   4-OH-9-cis-retinal [cytosol] + NADPH [cytosol] + O2 [cytosol] + 2.1786e-05 prot_P05177 [extracellular] → 4-oxo-9-cis-retinal [cytosol] + H+ [cytosol] + H2O [cytosol] + NADP+ [cytosol]
   Genes: CYP1A2

69. (reversible) (No2)
   1.5288e-07 prot_Q6PKH6 [extracellular] + pmet_HMR_6644_REV [cytosol] → 9-cis-retinal [cytosol] + H+ [cytosol] + NADH [cytosol]
   Genes: DHRS4L2

70. HMR_6645
   retinol → 13-cis-retinol  (cytosol)
   Genes: RBP1

71. (reversible) (No1)
   13-cis-retinol [cytosol] + NAD+ [cytosol] + 2.2401e-09 prot_Q92781 [extracellular] → 13-cis-retinal [cytosol] + H+ [cytosol] + NADH [cytosol]
   Genes: RDH5

72. (arm)
   13-cis-retinal + H2O + NAD+ → pmet_HMR_6675  (cytosol)
   Genes: ALDH1A2 or ALDH1A1

73. (No1)
   8.4175e-05 prot_O94788 [extracellular] + pmet_HMR_6675 [cytosol] → 13-cis-retinoate [cytosol] + H+ [cytosol] + NADH [cytosol]
   Genes: ALDH1A2

74. (arm)
   13-cis-retinoate + UDP-glucuronate → pmet_HMR_6679  (cytosol)
   Genes: UGT2B10 or UGT2A3 or UGT2B7 or UGT1A1

75. (No1)
   1.9399e-07 prot_P36537 [extracellular] + pmet_HMR_6679 [cytosol] → 13-cis-retinoyl-glucuronide [cytosol] + UDP [cytosol]
   Genes: UGT2B10

76. (No2)
   1.9399e-07 prot_Q6UWM9 [extracellular] + pmet_HMR_6679 [cytosol] → 13-cis-retinoyl-glucuronide [cytosol] + UDP [cytosol]
   Genes: UGT2A3

77. (No3)
   1.9399e-07 prot_P16662 [extracellular] + pmet_HMR_6679 [cytosol] → 13-cis-retinoyl-glucuronide [cytosol] + UDP [cytosol]
   Genes: UGT2B7

78. (No4)
   1.9399e-07 prot_P22309 [extracellular] + pmet_HMR_6679 [cytosol] → 13-cis-retinoyl-glucuronide [cytosol] + UDP [cytosol]
   Genes: UGT1A1

79. (No1)
   13-cis-retinoate [cytosol] + H+ [cytosol] + NADPH [cytosol] + O2 [cytosol] + 1.177e-05 prot_Q9NR63 [extracellular] → 5,8-epoxy-13-cis-retinoate [cytosol] + H2O [cytosol] + NADP+ [cytosol]
   Genes: CYP26B1

80. (reversible) (arm)
   13-cis-retinoate + H+ + NADH → pmet_HMR_6675_REV  (cytosol)
   Genes: ALDH1A2 or ALDH1A1

81. (reversible) (No1)
   0.0039683 prot_O94788 [extracellular] + pmet_HMR_6675_REV [cytosol] → 13-cis-retinal [cytosol] + H2O [cytosol] + NAD+ [cytosol]
   Genes: ALDH1A2

82. (No1)
   13-cis-retinal [cytosol] + H+ [cytosol] + NADPH [cytosol] + O2 [cytosol] + 1.177e-05 prot_O43174 [extracellular] → 4-OH-13-cis-retinal [cytosol] + H2O [cytosol] + NADP+ [cytosol]
   Genes: CYP26A1

83. (No1)
   13-cis-retinal [cytosol] + H+ [cytosol] + NADH [cytosol] + 2.2401e-09 prot_Q92781 [extracellular] → 13-cis-retinol [cytosol] + NAD+ [cytosol]
   Genes: RDH5

84. (reversible) (No2)
   0.0039683 prot_P00352 [extracellular] + pmet_HMR_6675_REV [cytosol] → 13-cis-retinal [cytosol] + H2O [cytosol] + NAD+ [cytosol]
   Genes: ALDH1A1

85. (No2)
   8.4175e-05 prot_P00352 [extracellular] + pmet_HMR_6675 [cytosol] → 13-cis-retinoate [cytosol] + H+ [cytosol] + NADH [cytosol]
   Genes: ALDH1A1

86. HMR_6651
   retinal → 11-cis-retinal  (cytosol)
   Genes: RBP1

87. (arm)
   11-cis-retinal + H+ + NADH → pmet_HMR_6638  (cytosol)
   Genes: RDH5 or DHRS4L2

88. (No1)
   2.2401e-09 prot_Q92781 [extracellular] + pmet_HMR_6638 [cytosol] → 11-cis-retinol [cytosol] + NAD+ [cytosol]
   Genes: RDH5

89. HMR_8711
   11-cis-retinol → retinol  (cytosol)

90. (reversible)
   retinol → 11-cis-retinol  (cytosol)

91. (arm)
   11-cis-retinol + PC-LD pool → pmet_HMR_6639  (cytosol)
   Genes: DGAT2 or RBP1 or DGAT1

92. (No1)
   0.031746 prot_Q96PD7 [extracellular] + pmet_HMR_6639 [cytosol] → 11-cis-retinyl-palmitate [cytosol] + 1-lysolecithin pool [cytosol]
   Genes: DGAT2

93. (reversible) (arm)
   11-cis-retinyl-palmitate + CoA → pmet_HMR_6671_REV  (cytosol)
   Genes: DGAT2 or DGAT1

94. (reversible) (No1)
   0.031746 prot_Q96PD7 [extracellular] + pmet_HMR_6671_REV [cytosol] → 11-cis-retinol [cytosol] + palmitoyl-CoA [cytosol]
   Genes: DGAT2

95. (arm)
   11-cis-retinol + palmitoyl-CoA → pmet_HMR_6671  (cytosol)
   Genes: DGAT2 or DGAT1

96. (No1)
   0.00030193 prot_Q96PD7 [extracellular] + pmet_HMR_6671 [cytosol] → 11-cis-retinyl-palmitate [cytosol] + CoA [cytosol]
   Genes: DGAT2

97. (No2)
   0.00030193 prot_O75907 [extracellular] + pmet_HMR_6671 [cytosol] → 11-cis-retinyl-palmitate [cytosol] + CoA [cytosol]
   Genes: DGAT1

98. (reversible) (arm)
   11-cis-retinol + NAD+ → pmet_HMR_6638_REV  (cytosol)
   Genes: RDH5 or DHRS4L2

99. (reversible) (No1)
   2.2401e-09 prot_Q92781 [extracellular] + pmet_HMR_6638_REV [cytosol] → 11-cis-retinal [cytosol] + H+ [cytosol] + NADH [cytosol]
   Genes: RDH5

100. (arm)
   11-cis-retinal + H+ + NADPH → pmet_HMR_8709  (cytosol)
   Genes: RDH5 or DHRS4L2

101. (No1)
   2.2401e-09 prot_Q92781 [extracellular] + pmet_HMR_8709 [cytosol] → 11-cis-retinol [cytosol] + NADP+ [cytosol]
   Genes: RDH5

102. (reversible) (arm)
   11-cis-retinol + NADP+ → pmet_HMR_8709_REV  (cytosol)
   Genes: RDH5 or DHRS4L2

103. (reversible) (No1)
   2.2401e-09 prot_Q92781 [extracellular] + pmet_HMR_8709_REV [cytosol] → 11-cis-retinal [cytosol] + H+ [cytosol] + NADPH [cytosol]
   Genes: RDH5

104. (reversible) (No2)
   1.1067e-06 prot_Q6PKH6 [extracellular] + pmet_HMR_8709_REV [cytosol] → 11-cis-retinal [cytosol] + H+ [cytosol] + NADPH [cytosol]
   Genes: DHRS4L2

105. (No2)
   1.5518e-06 prot_Q6PKH6 [extracellular] + pmet_HMR_8709 [cytosol] → 11-cis-retinol [cytosol] + NADP+ [cytosol]
   Genes: DHRS4L2

106. (reversible) (No2)
   1.5288e-07 prot_Q6PKH6 [extracellular] + pmet_HMR_6638_REV [cytosol] → 11-cis-retinal [cytosol] + H+ [cytosol] + NADH [cytosol]
   Genes: DHRS4L2

107. (reversible) (No2)
   0.031746 prot_O75907 [extracellular] + pmet_HMR_6671_REV [cytosol] → 11-cis-retinol [cytosol] + palmitoyl-CoA [cytosol]
   Genes: DGAT1

108. (No2)
   0.031746 prot_P09455 [extracellular] + pmet_HMR_6639 [cytosol] → 11-cis-retinyl-palmitate [cytosol] + 1-lysolecithin pool [cytosol]
   Genes: RBP1

109. (No3)
   0.031746 prot_O75907 [extracellular] + pmet_HMR_6639 [cytosol] → 11-cis-retinyl-palmitate [cytosol] + 1-lysolecithin pool [cytosol]
   Genes: DGAT1

110. (arm)
   NADP+ + retinol → pmet_HMR_6630  (cytosol)
   Genes: RDH11 or RDH10 or DHRS3

111. (No1)
   pmet_HMR_6630 [cytosol] + 0.15432 prot_Q8TC12 [extracellular] → H+ [cytosol] + NADPH [cytosol] + retinal [cytosol]
   Genes: RDH11

112. (reversible)
   PE-LD pool + retinal → APE + H+ + H2O  (cytosol)

113. HMR_6690
   APE + H+ + H2O → PE-LD pool + retinal  (cytosol)

114. (reversible)
   APE + H+ + retinal → A2PE-H2 + H2O  (cytosol)

115. HMR_6691
   A2PE-H2 + H2O → APE + H+ + retinal  (cytosol)

116. (reversible)
   H2O + NADP+ + retinal → H+ + NADPH + retinoate  (cytosol)

117. HMR_8698
   H+ + NADPH + retinoate → H2O + NADP+ + retinal  (cytosol)

118. (arm)
   H2O + NAD+ + retinal → pmet_HMR_6646  (cytosol)
   Genes: ALDH1A2 or ALDH1A1

119. (No1)
   pmet_HMR_6646 [cytosol] + 0.0039683 prot_O94788 [extracellular] → H+ [cytosol] + NADH [cytosol] + retinoate [cytosol]
   Genes: ALDH1A2

120. (reversible)
   retinoate → 9-cis-retinoate  (cytosol)

121. HMR_6659
   9-cis-retinoate → retinoate  (cytosol)

122. (arm)
   H+ + NADPH + O2 + retinoate → pmet_HMR_6657  (cytosol)
   Genes: CYP2D6 or CYP3A5 or CYP19A1 or CYP1A1 or CYP3A7 or CYP2S1 or CYP4F11 or CYP4F12

123. (No1)
   2.1786e-05 prot_P10635 [extracellular] + pmet_HMR_6657 [cytosol] → 18-hydroxy-all-trans-retinoate [cytosol] + H2O [cytosol] + NADP+ [cytosol]
   Genes: CYP2D6

124. (No2)
   2.1786e-05 prot_P20815 [extracellular] + pmet_HMR_6657 [cytosol] → 18-hydroxy-all-trans-retinoate [cytosol] + H2O [cytosol] + NADP+ [cytosol]
   Genes: CYP3A5

125. (No3)
   5.3163e-06 prot_P11511 [extracellular] + pmet_HMR_6657 [cytosol] → 18-hydroxy-all-trans-retinoate [cytosol] + H2O [cytosol] + NADP+ [cytosol]
   Genes: CYP19A1

126. (No4)
   2.1786e-05 prot_P04798 [extracellular] + pmet_HMR_6657 [cytosol] → 18-hydroxy-all-trans-retinoate [cytosol] + H2O [cytosol] + NADP+ [cytosol]
   Genes: CYP1A1

127. (No5)
   2.1786e-05 prot_P24462 [extracellular] + pmet_HMR_6657 [cytosol] → 18-hydroxy-all-trans-retinoate [cytosol] + H2O [cytosol] + NADP+ [cytosol]
   Genes: CYP3A7

128. (No6)
   2.1786e-05 prot_Q96SQ9 [extracellular] + pmet_HMR_6657 [cytosol] → 18-hydroxy-all-trans-retinoate [cytosol] + H2O [cytosol] + NADP+ [cytosol]
   Genes: CYP2S1

129. (No7)
   0.0006065 prot_Q9HBI6 [extracellular] + pmet_HMR_6657 [cytosol] → 18-hydroxy-all-trans-retinoate [cytosol] + H2O [cytosol] + NADP+ [cytosol]
   Genes: CYP4F11

130. (No8)
   2.1786e-05 prot_Q9HCS2 [extracellular] + pmet_HMR_6657 [cytosol] → 18-hydroxy-all-trans-retinoate [cytosol] + H2O [cytosol] + NADP+ [cytosol]
   Genes: CYP4F12

131. (No1)
   H+ [cytosol] + NADPH [cytosol] + O2 [cytosol] + retinoate [cytosol] + 1.177e-05 prot_O43174 [extracellular] → 4-hydroxy-all-trans-retinoate [cytosol] + H2O [cytosol] + NADP+ [cytosol]
   Genes: CYP26A1

132. (No1)
   4-hydroxy-all-trans-retinoate [cytosol] + NADPH [cytosol] + O2 [cytosol] + 1.177e-05 prot_Q9NR63 [extracellular] → 4-oxo-all-trans-retinoate [cytosol] + H+ [cytosol] + H2O [cytosol] + NADP+ [cytosol]
   Genes: CYP26B1

133. (No1)
   9-cis-retinoate [cytosol] + NADPH [cytosol] + O2 [cytosol] + 1.177e-05 prot_Q9NR63 [extracellular] → 4-oxo-9-cis-retinoate [cytosol] + H+ [cytosol] + H2O [cytosol] + NADP+ [cytosol]
   Genes: CYP26B1

134. (arm)
   4-oxo-9-cis-retinoate + UDP-glucuronate → pmet_HMR_6668  (cytosol)
   Genes: UGT2B10 or UGT2A3 or UGT2B7 or UGT1A1

135. (No1)
   1.9399e-07 prot_P36537 [extracellular] + pmet_HMR_6668 [cytosol] → 4-oxo-9-cis-retinoyl-beta-glucuronide [cytosol] + UDP [cytosol]
   Genes: UGT2B10

136. (reversible) (arm)
   4-oxo-9-cis-retinoyl-beta-glucuronide + UDP → pmet_HMR_6668_REV  (cytosol)
   Genes: UGT2B10 or UGT2A3 or UGT2B7 or UGT1A1

137. (reversible) (No1)
   1.9399e-07 prot_P36537 [extracellular] + pmet_HMR_6668_REV [cytosol] → 4-oxo-9-cis-retinoate [cytosol] + UDP-glucuronate [cytosol]
   Genes: UGT2B10

138. (reversible) (No2)
   1.9399e-07 prot_Q6UWM9 [extracellular] + pmet_HMR_6668_REV [cytosol] → 4-oxo-9-cis-retinoate [cytosol] + UDP-glucuronate [cytosol]
   Genes: UGT2A3

139. (reversible) (No3)
   1.9399e-07 prot_P16662 [extracellular] + pmet_HMR_6668_REV [cytosol] → 4-oxo-9-cis-retinoate [cytosol] + UDP-glucuronate [cytosol]
   Genes: UGT2B7

140. (reversible) (No4)
   1.9399e-07 prot_P22309 [extracellular] + pmet_HMR_6668_REV [cytosol] → 4-oxo-9-cis-retinoate [cytosol] + UDP-glucuronate [cytosol]
   Genes: UGT1A1

141. (No2)
   1.9399e-07 prot_Q6UWM9 [extracellular] + pmet_HMR_6668 [cytosol] → 4-oxo-9-cis-retinoyl-beta-glucuronide [cytosol] + UDP [cytosol]
   Genes: UGT2A3

142. (No3)
   1.9399e-07 prot_P16662 [extracellular] + pmet_HMR_6668 [cytosol] → 4-oxo-9-cis-retinoyl-beta-glucuronide [cytosol] + UDP [cytosol]
   Genes: UGT2B7

143. (No4)
   1.9399e-07 prot_P22309 [extracellular] + pmet_HMR_6668 [cytosol] → 4-oxo-9-cis-retinoyl-beta-glucuronide [cytosol] + UDP [cytosol]
   Genes: UGT1A1

144. (No2)
   pmet_HMR_6646 [cytosol] + 1.3959e-06 prot_P00352 [extracellular] → H+ [cytosol] + NADH [cytosol] + retinoate [cytosol]
   Genes: ALDH1A1

145. (No1)
   H+ [cytosol] + NADPH [cytosol] + O2 [cytosol] + retinal [cytosol] + 2.1786e-05 prot_P05177 [extracellular] → 4-OH-retinal [cytosol] + H2O [cytosol] + NADP+ [cytosol]
   Genes: CYP1A2

146. HMR_6692
   A2PE-H2 + FAD → A2PE + FADH2  (cytosol)

147. HMR_6693
   A2PE + H2O → N-retinylidene-N-retinylethanolamine + phosphatidate-LD-PE pool  (cytosol)

148. (reversible)
   N-retinylidene-N-retinylethanolamine + phosphatidate-LD-PE pool → A2PE + H2O  (cytosol)

149. (reversible)
   A2PE + FADH2 → A2PE-H2 + FAD  (cytosol)

150. (No2)
   0.15432 prot_Q8IZV5 [extracellular] + pmet_HMR_6630 [cytosol] → H+ [cytosol] + NADPH [cytosol] + retinal [cytosol]
   Genes: RDH10

151. (No3)
   pmet_HMR_6630 [cytosol] + 0.15432 prot_O75911 [extracellular] → H+ [cytosol] + NADPH [cytosol] + retinal [cytosol]
   Genes: DHRS3

152. (arm)
   NAD+ + retinol → pmet_HMR_6631  (cytosol)
   Genes: RDH5 or ADHFE1 or ADH6 or ADH5 or ADH4

153. (No1)
   pmet_HMR_6631 [cytosol] + 2.2401e-09 prot_Q92781 [extracellular] → H+ [cytosol] + NADH [cytosol] + retinal [cytosol]
   Genes: RDH5

154. (No2)
   0.0064977 prot_Q8IWW8 [extracellular] + pmet_HMR_6631 [cytosol] → H+ [cytosol] + NADH [cytosol] + retinal [cytosol]
   Genes: ADHFE1

155. (No3)
   0.00038742 prot_P28332 [extracellular] + pmet_HMR_6631 [cytosol] → H+ [cytosol] + NADH [cytosol] + retinal [cytosol]
   Genes: ADH6

156. (No4)
   1.5288e-07 prot_P11766 [extracellular] + pmet_HMR_6631 [cytosol] → H+ [cytosol] + NADH [cytosol] + retinal [cytosol]
   Genes: ADH5

157. (No5)
   0.00038742 prot_P08319 [extracellular] + pmet_HMR_6631 [cytosol] → H+ [cytosol] + NADH [cytosol] + retinal [cytosol]
   Genes: ADH4

158. (No1)
   NADPH [cytosol] + O2 [cytosol] + retinol [cytosol] + 1.177e-05 prot_O43174 [extracellular] → 4-oxoretinol [cytosol] + H+ [cytosol] + H2O [cytosol] + NADP+ [cytosol]
   Genes: CYP26A1

159. (arm)
   PC-LD pool + retinol → pmet_HMR_6635  (cytosol)
   Genes: DGAT2 or RBP1 or DGAT1

160. (No1)
   0.031746 prot_Q96PD7 [extracellular] + pmet_HMR_6635 [cytosol] → 1-lysolecithin pool [cytosol] + retinyl-ester [cytosol]
   Genes: DGAT2

161. (arm)
   H2O + retinyl-ester → pmet_HMR_6636  (cytosol)
   Genes: PNPLA4 or PNPLA3 or DAGLA or RBP4 or DAGLB or LIPC or CEL or CES3 or CES2 or PNPLA2 or CES1

162. (No1)
   3.1095e-08 prot_P41247 [extracellular] + pmet_HMR_6636 [cytosol] → fatty acid-retinol pool [cytosol] + retinol [cytosol]
   Genes: PNPLA4

163. (No1)
   H+ [cytosol] + NADPH [cytosol] + O2 [cytosol] + retinol [cytosol] + 1.177e-05 prot_Q9NR63 [extracellular] → 4-hydroxyvitamin A1 [cytosol] + H2O [cytosol] + NADP+ [cytosol]
   Genes: CYP26B1

164. (No2)
   3.1095e-08 prot_Q9NST1 [extracellular] + pmet_HMR_6636 [cytosol] → fatty acid-retinol pool [cytosol] + retinol [cytosol]
   Genes: PNPLA3

165. (No3)
   4.2735e-08 prot_Q9Y4D2 [extracellular] + pmet_HMR_6636 [cytosol] → fatty acid-retinol pool [cytosol] + retinol [cytosol]
   Genes: DAGLA

166. (No4)
   pmet_HMR_6636 [cytosol] + 4.2735e-08 prot_P02753 [extracellular] → fatty acid-retinol pool [cytosol] + retinol [cytosol]
   Genes: RBP4

167. (No5)
   4.2735e-08 prot_Q8NCG7 [extracellular] + pmet_HMR_6636 [cytosol] → fatty acid-retinol pool [cytosol] + retinol [cytosol]
   Genes: DAGLB

168. (No6)
   3.1095e-08 prot_P11150 [extracellular] + pmet_HMR_6636 [cytosol] → fatty acid-retinol pool [cytosol] + retinol [cytosol]
   Genes: LIPC

169. (No7)
   pmet_HMR_6636 [cytosol] + 4.2669e-07 prot_Q6UWW8 [extracellular] → fatty acid-retinol pool [cytosol] + retinol [cytosol]
   Genes: CES3

170. (No8)
   pmet_HMR_6636 [cytosol] + 4.2669e-07 prot_O00748 [extracellular] → fatty acid-retinol pool [cytosol] + retinol [cytosol]
   Genes: CES2

171. (No9)
   3.1095e-08 prot_Q96AD5 [extracellular] + pmet_HMR_6636 [cytosol] → fatty acid-retinol pool [cytosol] + retinol [cytosol]
   Genes: PNPLA2

172. (No10)
   pmet_HMR_6636 [cytosol] + 4.2669e-07 prot_P23141 [extracellular] → fatty acid-retinol pool [cytosol] + retinol [cytosol]
   Genes: CES1

173. (No2)
   pmet_HMR_6635 [cytosol] + 0.031746 prot_P09455 [extracellular] → 1-lysolecithin pool [cytosol] + retinyl-ester [cytosol]
   Genes: RBP1

174. (No3)
   0.031746 prot_O75907 [extracellular] + pmet_HMR_6635 [cytosol] → 1-lysolecithin pool [cytosol] + retinyl-ester [cytosol]
   Genes: DGAT1

175. (No2)
   pmet_HMR_6638 [cytosol] + 5.4466e-07 prot_Q6PKH6 [extracellular] → 11-cis-retinol [cytosol] + NAD+ [cytosol]
   Genes: DHRS4L2

Genes: RBP1, RDH11, RDH10, DHRS3, RDH5, ADHFE1, ADH6, ADH5, ADH4, CYP26A1, DGAT2, DGAT1, PNPLA4, PNPLA3, DAGLA, RBP4, DAGLB, LIPC, CEL, CES3, CES2, PNPLA2, CES1, DHRS4L2, CYP26B1, ALDH1A2, ALDH1A1, CYP1A2, CYP2D6, CYP3A5, CYP19A1, CYP1A1, CYP3A7, CYP2S1, CYP4F11, CYP4F12, UGT2B10, UGT2A3, UGT2B7, UGT1A1

Subsystem: Retinol metabolism